A KEGG organism pathway
Organism: Entomomonas moraniae (Prokaryotes > Bacteria > other Gammaproteobacteria > Entomomonas)
The steps and any description are KEGG's general ones. This genome's genes are matched to them by orthology.

Reactions:
- Phosphonoacetaldehyde => Acetaldehyde. Phosphonoacetaldehyde + H2O <=> Acetaldehyde + Orthophosphate (R00747, EC 3.11.1.1). Catalysed by phosphonoacetaldehyde hydrolase: DM558_09875.
- 2-Aminoethylphosphonate => Phosphonoacetaldehyde. 2-Aminoethylphosphonate + Pyruvate <=> Phosphonoacetaldehyde + L-Alanine (R04152, EC 2.6.1.37). Catalysed by 2-aminoethylphosphonate-pyruvate transaminase: DM558_09880.

Name of this pathway: Phosphonate and phosphinate metabolism - Entomomonas moraniae
KEGG pathway emo00440
Class: Metabolism > Metabolism of other amino acids

Natural products containing carbon-phosphorous bonds, so-called C-P compounds, are derivatives of phosphonate and phosphinate with substitution of alkyl group for hydrogen of phosphorus-hydrogen bonds. C-P compounds have been found in many organisms, but only protists and bacteria, mostly Actinobacteria, have biosynthetic capacity. A common reaction in the biosynthetic pathway is C-P bond forming reaction from phosphoenolpyruvate (PEP) to phosphonopyruvate (PnPy) catalyzed by PEP phosphomutase. 2-Aminoethylphosphonate (AEP) is the most abundant C-P compound in the natural world. AEP derivatives include phosphonoprotein, phosphonoglycan, and phosphonolipid. Other known C-P compounds are bioactive substances used in medicine (antibiotics) and agriculture (herbicide) such as fosfomycin, FR-33289, rhizocticin, and bialaphos.
